Target: Tango6
Organism: Rattus norvegicus (translated from human by orthology)
Identifier: D4AAU1

Regulation collected from pathway and interaction resources:
- A0A0G2JSI8 regulates transcription of Tango6 [HTRIdb; PMID 20610535]
- Foxp3 regulates transcription of Tango6 [HTRIdb; PMID 20554955]